# DNA damage response > DNA damage sensing and signalling > DNA damage checkpoint activation

Organism: Eucalyptus grandis
Source: MapMan bin assignment (PLAZA 5.0)

DNA damage response > DNA damage sensing and signalling > DNA damage checkpoint activation > ATR-ATRIP DNA damage sensor complex (2):
- LOC104418985 (serine/threonine-protein kinase ATR)
- LOC104444273 (protein SENSITIVE TO UV 2)

DNA damage response > DNA damage sensing and signalling > DNA damage checkpoint activation > 9-1-1 DNA damage sensor complex (9):
Eucgr.H04569, LOC104415621, LOC104415633, Eucgr.H04575, Eucgr.H04556, Eucgr.H04571, LOC104442036, LOC104415596, LOC104415632

DNA damage response > DNA damage sensing and signalling > DNA damage checkpoint activation > 9-1-1 complex recruiting factor (RAD17) (1):
- LOC104419644 (cell cycle checkpoint protein RAD17)

DNA damage response > DNA damage sensing and signalling > DNA damage checkpoint activation > checkpoint activation factor (MEI1) (2):
Eucgr.B02095 Eucgr.F03843

Identifier: 14.1.3
Parent bin: DNA damage response > DNA damage sensing and signalling
Child terms with annotated genes: DNA damage response > DNA damage sensing and signalling > DNA damage checkpoint activation > ATR-ATRIP DNA damage sensor complex (2); DNA damage response > DNA damage sensing and signalling > DNA damage checkpoint activation > 9-1-1 DNA damage sensor complex (9); DNA damage response > DNA damage sensing and signalling > DNA damage checkpoint activation > 9-1-1 complex recruiting factor (RAD17) (1); DNA damage response > DNA damage sensing and signalling > DNA damage checkpoint activation > checkpoint activation factor (MEI1) (2)
